Organism: Mucuna pruriens. Proteins placed by automatic annotation (unreviewed entries).

Sub-pathway: L-phenylalanine from L-arogenate
Step 1 of 1: arogenate dehydratase (EC 4.2.1.91). Genes: ADT1 (CR513_06031, A0A371I3F8), ADT6 (CR513_03574, A0A371I9L1)
  L-arogenate + H(+) = L-phenylalanine + CO2 + H2O [RHEA:12536]

Sub-pathway: phenylpyruvate from prephenate
Step 1 of 1: prephenate dehydratase (EC 4.2.1.51); arogenate dehydratase (EC 4.2.1.91). Genes: ADT1 (CR513_30573, A0A371GBD5), ADT2 (CR513_07569, A0A371HZX3)
  prephenate + H(+) = 3-phenylpyruvate + CO2 + H2O [RHEA:21648]
  L-arogenate + H(+) = L-phenylalanine + CO2 + H2O [RHEA:12536]

Not placed at a step:
Other members. Genes: ADT1 (CR513_34333, A0A371G236)

Pathway: L-phenylalanine biosynthesis (amino-acid biosynthesis) in Mucuna pruriens.
